Nucleotides and nucleic acids in Pleomorphomonas koreensis DSM 23070
Subsystem of EMBL GEMs Pleomorphomonas koreensis DSM 23070, a genome-scale metabolic model of Pleomorphomonas koreensis DSM 23070. It holds 6 reactions and 6 genes.
The model file names no subsystems; reactions are grouped by the subsystem or pathway that their identifiers have in BiGG, VMH, KEGG or MetaCyc, so a group may be only a fragment of its pathway.

1. 3  nucleotidase  3  AMP (3NUCLE1), EC 3.1.3.6
   H2O + 3'-AMP => Adenosine + Phosphate  (cytosol)
   Genes: WP_026783206.1

2. 3  nucleotidase  3  UMP (3NUCLE2), EC 3.1.3.6
   H2O + 3'-UMP => Phosphate + Uridine  (cytosol)
   Genes: WP_026783206.1

3. 3  nucleotidase  3  cMP (3NUCLE3), EC 3.1.3.6
   H2O + 3'-cmp => Cytidine + Phosphate  (cytosol)
   Genes: WP_026783206.1

4. 3  nucleotidase  guanosine 3  phosphate (3NUCLE4), EC 3.1.3.6
   H2O + 3'-GMP => Guanosine + Phosphate  (cytosol)
   Genes: WP_026783206.1

5. Phosphoribosylformylglycinamidine synthase (PRFGS_1), EC 6.3.5.3
   ATP + N2-Formyl-N1-(5-phospho-D-ribosyl)glycinamide + L-Glutamine + H2O => ADP + 2-(Formamido)-N1-(5-phospho-D-ribosyl)acetamidine + L-Glutamate + 2 H+ + Phosphate  (cytosol)
   Genes: WP_026782762.1 and WP_026782763.1 and WP_053239621.1

6. Uricase (URIC), EC 1.7.3.3
   2 H2O + O2 + Urate => Allantoin + CO2 + Hydrogen peroxide  (cytosol)
   Genes: WP_026783475.1 or WP_026784549.1

Genes: WP_026783206.1, WP_026782762.1, WP_026782763.1, WP_053239621.1, WP_026783475.1, WP_026784549.1